Exchange/demand reaction in Streptococcus danieliae NM51 B2 22
Subsystem of AGORA2 Streptococcus danieliae NM51 B2 22, a genome-scale metabolic model of Streptococcus danieliae NM51 B2 22, version 2.01. It holds 111 reactions and 111 genes.

1. Demand for ATP, Cytosolic
   ATP + Water -> ADP + proton + hydrogenphosphate  (cytosol)
   MetaNetX MNXR892

2. DNA replication
   -> DNA replication  (cytosol)
   Genes: Streptococcus_danieliae_NM51_B2_22.RAST.CDS.468 and Streptococcus_danieliae_NM51_B2_22.RAST.CDS.1590 and Streptococcus_danieliae_NM51_B2_22.RAST.CDS.53 and Streptococcus_danieliae_NM51_B2_22.RAST.CDS.126 and Streptococcus_danieliae_NM51_B2_22.RAST.CDS.870 and Streptococcus_danieliae_NM51_B2_22.RAST.CDS.792 and Streptococcus_danieliae_NM51_B2_22.RAST.CDS.1691 and (Streptococcus_danieliae_NM51_B2_22.RAST.CDS.1521 or Streptococcus_danieliae_NM51_B2_22.RAST.CDS.1543) and Streptococcus_danieliae_NM51_B2_22.RAST.CDS.479 and Streptococcus_danieliae_NM51_B2_22.RAST.CDS.1064 and Streptococcus_danieliae_NM51_B2_22.RAST.CDS.1230 and Streptococcus_danieliae_NM51_B2_22.RAST.CDS.655 and unknown gene and Streptococcus_danieliae_NM51_B2_22.RAST.CDS.127 and Streptococcus_danieliae_NM51_B2_22.RAST.CDS.31 and (Streptococcus_danieliae_NM51_B2_22.RAST.CDS.1692 or Streptococcus_danieliae_NM51_B2_22.RAST.CDS.269) and Streptococcus_danieliae_NM51_B2_22.RAST.CDS.1631 and Streptococcus_danieliae_NM51_B2_22.RAST.CDS.25 and Streptococcus_danieliae_NM51_B2_22.RAST.CDS.1909 and Streptococcus_danieliae_NM51_B2_22.RAST.CDS.1062 and (Streptococcus_danieliae_NM51_B2_22.RAST.CDS.1212 or Streptococcus_danieliae_NM51_B2_22.RAST.CDS.145) and Streptococcus_danieliae_NM51_B2_22.RAST.CDS.791 and unknown gene

3. Protein biosynthesis
   -> Protein biosynthesis  (cytosol)
   Genes: Streptococcus_danieliae_NM51_B2_22.RAST.CDS.1086 and Streptococcus_danieliae_NM51_B2_22.RAST.CDS.1095 and Streptococcus_danieliae_NM51_B2_22.RAST.CDS.1522 and Streptococcus_danieliae_NM51_B2_22.RAST.CDS.1099 and (Streptococcus_danieliae_NM51_B2_22.RAST.CDS.1191 or Streptococcus_danieliae_NM51_B2_22.RAST.CDS.1664) and Streptococcus_danieliae_NM51_B2_22.RAST.CDS.1520 and Streptococcus_danieliae_NM51_B2_22.RAST.CDS.717 and Streptococcus_danieliae_NM51_B2_22.RAST.CDS.994 and Streptococcus_danieliae_NM51_B2_22.RAST.CDS.420 and Streptococcus_danieliae_NM51_B2_22.RAST.CDS.165 and Streptococcus_danieliae_NM51_B2_22.RAST.CDS.1391 and Streptococcus_danieliae_NM51_B2_22.RAST.CDS.938 and Streptococcus_danieliae_NM51_B2_22.RAST.CDS.1092 and Streptococcus_danieliae_NM51_B2_22.RAST.CDS.1097 and Streptococcus_danieliae_NM51_B2_22.RAST.CDS.1639 and Streptococcus_danieliae_NM51_B2_22.RAST.CDS.871 and Streptococcus_danieliae_NM51_B2_22.RAST.CDS.1885 and Streptococcus_danieliae_NM51_B2_22.RAST.CDS.1338 and Streptococcus_danieliae_NM51_B2_22.RAST.CDS.1107 and Streptococcus_danieliae_NM51_B2_22.RAST.CDS.255 and Streptococcus_danieliae_NM51_B2_22.RAST.CDS.33 and Streptococcus_danieliae_NM51_B2_22.RAST.CDS.815 and Streptococcus_danieliae_NM51_B2_22.RAST.CDS.1074 and Streptococcus_danieliae_NM51_B2_22.RAST.CDS.1109 and Streptococcus_danieliae_NM51_B2_22.RAST.CDS.833 and Streptococcus_danieliae_NM51_B2_22.RAST.CDS.852 and Streptococcus_danieliae_NM51_B2_22.RAST.CDS.904 and Streptococcus_danieliae_NM51_B2_22.RAST.CDS.625 and unknown gene and Streptococcus_danieliae_NM51_B2_22.RAST.CDS.1603 and Streptococcus_danieliae_NM51_B2_22.RAST.CDS.1465 and Streptococcus_danieliae_NM51_B2_22.RAST.CDS.1336 and Streptococcus_danieliae_NM51_B2_22.RAST.CDS.1088 and Streptococcus_danieliae_NM51_B2_22.RAST.CDS.981 and Streptococcus_danieliae_NM51_B2_22.RAST.CDS.1089 and Streptococcus_danieliae_NM51_B2_22.RAST.CDS.1331 and Streptococcus_danieliae_NM51_B2_22.RAST.CDS.1292 and Streptococcus_danieliae_NM51_B2_22.RAST.CDS.1083 and Streptococcus_danieliae_NM51_B2_22.RAST.CDS.624 and Streptococcus_danieliae_NM51_B2_22.RAST.CDS.782 and Streptococcus_danieliae_NM51_B2_22.RAST.CDS.1082 and Streptococcus_danieliae_NM51_B2_22.RAST.CDS.1098 and Streptococcus_danieliae_NM51_B2_22.RAST.CDS.1409 and Streptococcus_danieliae_NM51_B2_22.RAST.CDS.1084 and Streptococcus_danieliae_NM51_B2_22.RAST.CDS.247 and Streptococcus_danieliae_NM51_B2_22.RAST.CDS.1093 and Streptococcus_danieliae_NM51_B2_22.RAST.CDS.1087 and Streptococcus_danieliae_NM51_B2_22.RAST.CDS.1339 and Streptococcus_danieliae_NM51_B2_22.RAST.CDS.307 and Streptococcus_danieliae_NM51_B2_22.RAST.CDS.1192 and Streptococcus_danieliae_NM51_B2_22.RAST.CDS.1096 and Streptococcus_danieliae_NM51_B2_22.RAST.CDS.64 and Streptococcus_danieliae_NM51_B2_22.RAST.CDS.836 and Streptococcus_danieliae_NM51_B2_22.RAST.CDS.1085 and Streptococcus_danieliae_NM51_B2_22.RAST.CDS.1094 and Streptococcus_danieliae_NM51_B2_22.RAST.CDS.246 and Streptococcus_danieliae_NM51_B2_22.RAST.CDS.1294 and Streptococcus_danieliae_NM51_B2_22.RAST.CDS.260 and Streptococcus_danieliae_NM51_B2_22.RAST.CDS.659 and Streptococcus_danieliae_NM51_B2_22.RAST.CDS.1657 and Streptococcus_danieliae_NM51_B2_22.RAST.CDS.1106 and Streptococcus_danieliae_NM51_B2_22.RAST.CDS.980 and Streptococcus_danieliae_NM51_B2_22.RAST.CDS.903 and Streptococcus_danieliae_NM51_B2_22.RAST.CDS.1091 and Streptococcus_danieliae_NM51_B2_22.RAST.CDS.1100 and Streptococcus_danieliae_NM51_B2_22.RAST.CDS.1297 and Streptococcus_danieliae_NM51_B2_22.RAST.CDS.958 and Streptococcus_danieliae_NM51_B2_22.RAST.CDS.1101 and Streptococcus_danieliae_NM51_B2_22.RAST.CDS.1105 and Streptococcus_danieliae_NM51_B2_22.RAST.CDS.1090 and Streptococcus_danieliae_NM51_B2_22.RAST.CDS.851 and Streptococcus_danieliae_NM51_B2_22.RAST.CDS.1330 and Streptococcus_danieliae_NM51_B2_22.RAST.CDS.623 and unknown gene and Streptococcus_danieliae_NM51_B2_22.RAST.CDS.957 and Streptococcus_danieliae_NM51_B2_22.RAST.CDS.1196 and Streptococcus_danieliae_NM51_B2_22.RAST.CDS.1194

4. RNA transcription
   -> RNA transcription  (cytosol)
   Genes: Streptococcus_danieliae_NM51_B2_22.RAST.CDS.1408 and Streptococcus_danieliae_NM51_B2_22.RAST.CDS.997 and Streptococcus_danieliae_NM51_B2_22.RAST.CDS.415 and Streptococcus_danieliae_NM51_B2_22.RAST.CDS.1108 and unknown gene and Streptococcus_danieliae_NM51_B2_22.RAST.CDS.746 and Streptococcus_danieliae_NM51_B2_22.RAST.CDS.1407 and Streptococcus_danieliae_NM51_B2_22.RAST.CDS.24 and Streptococcus_danieliae_NM51_B2_22.RAST.CDS.1162 and Streptococcus_danieliae_NM51_B2_22.RAST.CDS.1163 and Streptococcus_danieliae_NM51_B2_22.RAST.CDS.30 and Streptococcus_danieliae_NM51_B2_22.RAST.CDS.1183 and unknown gene

Boundary reactions, cytosol, leaves the system: 4-Hydroxy-benzyl alcohol; 5-deoxyribose; Hydroquinone; L-homocysteine.

Boundary reactions, cytosol, both ways: 4,5-dihydroxy-2,3-pentanedione; Produced biomass; Peptidoglycan polymer (n-1 subunits).

Boundary reactions, extracellular space, both ways: meso-2,6-Diaminoheptanedioate; 4-hydroxybenzoate; Acetate; Acetaldehyde; N-acetyl-D-glucosamine; L-alanine; L-alanyl-L-aspartate; L-alanyl-L-glutamine; L-alanyl-L-glutamate; L-alanylglycine; L-alanyl-L-histidine; L-alanyl-L-leucine; L-alanyl-L-threonine; L-arabinose; Arbutin; L-arginine; calcium(2+); Cadmium; L-cysteinylglycine; Chloride; Carbon dioxide; Co2+; Cu2+; L-cysteine; Deoxyguanosine; Ethanolamine; Ethanol; Fe2+; Fe3+; Folate; Formate; D-Fructose; galactitol; D-Glucosamine; D-glucose; L-glutamine; Glycyl-L-asparagine; Glycyl-L-aspartate; glycine betaine; Glycerol; Gly-Cys; Glycyl-L-glutamine; Glycyl-L-glutamate; Glycylleucine; Glycyl-L-methionine; Glycylphenylalanine; Glycylproline; Glycyl-L-tyrosine; proton; Water; Hg2+; L-histidine; L-isoleucine; potassium; D-lactate; L-leucine; L-lysine; Maltose; Maltohexaose; maltotriose; D-Mannose; D-Methionine; L-methionine; L-methionyl-L-alanine; L-methionine-R-sulfoxide; L-Methionine Sulfoxide; magnesium; Mn2+; D-Mannitol; Menaquinone 7; Sodium; Nicotinate; Ammonium; O2; octadecanoate (n-C18:0); Lead; L-phenylalanine; Protoheme; hydrogenphosphate; (R)-Pantothenate; L-proline; Putrescine; Raffinose; Riboflavin; Salicin; D-glucitol; sulfate; Spermidine; starch, structure 1 (1,6-{7[1,4-Glc], 4[1,4-Glc]}); starch, structure 2 (1,6-{2[1,4-Glc], [1,4-Glc]}); Succinate; Sucrose; Thiamin; L-threonine; Trehalose; L-tryptophan; L-tyrosine; uracil; L-valine; Zinc.